Organism: Zea mays
Source: MapMan bin assignment (PLAZA 5.0)

Component NDUFA1 (1):
- Zm00001eb290920

Component NDUFA13 (3):
- Zm00001eb305890
- LOC100282030 (NADH-ubiquinone oxidoreductase B16.6 subunit)
- LOC100282224 (NADH-ubiquinone oxidoreductase B16.6 subunit)

Component NDUFA2 (2):
- LOC100283003 (NADH-ubiquinone oxidoreductase 10.5 kDa subunit)
- LOC100283792 (NADH-ubiquinone oxidoreductase 10.5 kDa subunit)

Component NDUFA5 (2):
LOC100285005, LOC100280838

Component NDUFA6 (1):
- LOC100194239 (uncharacterized LOC100194239)

Component NDUFA7 (2):
- LOC100274836 (uncharacterized LOC100274836)
- LOC100278693 (uncharacterized LOC100278693)

Component NDUFA8 (2):
- LOC100382870 (NADH dehydrogenase [ubiquinone] 1 alpha subcomplex subunit 8-B)
- LOC103634509 (NADH dehydrogenase [ubiquinone] 1 alpha subcomplex subunit 8-B)

Component NDUFA9 (1):
LOC100282690

Component NDUFA12 (2):
- LOC100192845 (putative NADH dehydrogenase [ubiquinone] 1 alpha subcomplex subunit 12)
- LOC100285721 (NADH-ubiquinone oxidoreductase subunit B17.2)

MapMan bin: Cellular respiration > oxidative phosphorylation > NADH dehydrogenase complex > non-core modules > alpha subcomplex
Identifier: 2.4.1.4.1
Parent bin: Cellular respiration > oxidative phosphorylation > NADH dehydrogenase complex > non-core modules
Child terms with annotated genes: Cellular respiration > oxidative phosphorylation > NADH dehydrogenase complex > non-core modules > alpha subcomplex > component NDUFA1 (1); Cellular respiration > oxidative phosphorylation > NADH dehydrogenase complex > non-core modules > alpha subcomplex > component NDUFA13 (3); Cellular respiration > oxidative phosphorylation > NADH dehydrogenase complex > non-core modules > alpha subcomplex > component NDUFA2 (2); Cellular respiration > oxidative phosphorylation > NADH dehydrogenase complex > non-core modules > alpha subcomplex > component NDUFA5 (2); Cellular respiration > oxidative phosphorylation > NADH dehydrogenase complex > non-core modules > alpha subcomplex > component NDUFA6 (1); Cellular respiration > oxidative phosphorylation > NADH dehydrogenase complex > non-core modules > alpha subcomplex > component NDUFA7 (2); Cellular respiration > oxidative phosphorylation > NADH dehydrogenase complex > non-core modules > alpha subcomplex > component NDUFA8 (2); Cellular respiration > oxidative phosphorylation > NADH dehydrogenase complex > non-core modules > alpha subcomplex > component NDUFA9 (1); Cellular respiration > oxidative phosphorylation > NADH dehydrogenase complex > non-core modules > alpha subcomplex > component NDUFA12 (2)
